Organism: Natrialba aegyptia DSM 13077. Proteins placed by automatic annotation (unreviewed entries).

Member: GTP cyclohydrolase IV (EC 3.5.4.39). Genes: mptA (C480_06386, M0BDE4)
  GTP + H2O = 7,8-dihydroneopterin 2',3'-cyclic phosphate + formate + diphosphate + H(+) [RHEA:25860]
Member: beta-ribofuranosylphenol 5'-phosphate synthase (EC 2.4.2.54). Genes: C480_14615 (M0AY56)
  5-phospho-alpha-D-ribose 1-diphosphate + 4-hydroxybenzoate + H(+) = 4-(beta-D-ribofuranosyl)phenol 5'-phosphate + CO2 + diphosphate [RHEA:48556]

Pathway: 5,6,7,8-tetrahydromethanopterin biosynthesis (cofactor biosynthesis) in Natrialba aegyptia DSM 13077.
